Organism: Palleronia aestuarii. Proteins placed by automatic annotation (unreviewed entries).

Sub-pathway: UDP-N-acetyl-alpha-D-glucosamine from N-acetyl-alpha-D-glucosamine 1-phosphate
Step 1 of 1: UDP-N-acetylglucosamine diphosphorylase (EC 2.7.7.23); glucosamine-1-phosphate N-acetyltransferase (EC 2.3.1.157). Genes: glmU (LX81_01374, A0A2W7Q794)
  N-acetyl-alpha-D-glucosamine 1-phosphate + UTP + H(+) = UDP-N-acetyl-alpha-D-glucosamine + diphosphate [RHEA:13509]
  alpha-D-glucosamine 1-phosphate + acetyl-CoA = N-acetyl-alpha-D-glucosamine 1-phosphate + CoA + H(+) [RHEA:13725]

Pathway: UDP-N-acetyl-alpha-D-glucosamine biosynthesis (nucleotide-sugar biosynthesis) in Palleronia aestuarii.
